# Inositol phosphate metabolism - Rheinheimera sp. D18
KEGG pathway rhh00562
Organism: Rheinheimera sp. D18 (Prokaryotes > Bacteria > other Gammaproteobacteria > Rheinheimera)
The steps and any description are KEGG's general ones. This genome's genes are matched to them by orthology.
Class: Metabolism > Carbohydrate metabolism

## Reactions
- 1D-myo-Inositol 3-phosphate => myo-Inositol. 1D-myo-Inositol 3-phosphate + H2O <=> myo-Inositol + Orthophosphate (R01187, EC 3.1.3.25). Catalysed by myo-inositol-1(or 4)-monophosphatase: suhB (E0Z06_12785).
- Inositol 1-phosphate => myo-Inositol. Inositol 1-phosphate + H2O <=> myo-Inositol + Orthophosphate (R01185, EC 3.1.3.25). Catalysed by myo-inositol-1(or 4)-monophosphatase: suhB.
- 3-Oxopropanoate => Acetyl-CoA. 3-Oxopropanoate + CoA + NAD+ <=> Acetyl-CoA + CO2 + NADH + H+ (R00705, EC 1.2.1.18, 1.2.1.27). Catalysed by malonate-semialdehyde dehydrogenase (acetylating) / methylmalonate-semialdehyde dehydrogenase: E0Z06_05785.
- 3-Oxopropanoate => Acetyl-CoA. 3-Oxopropanoate + CoA + NADP+ <=> Acetyl-CoA + CO2 + NADPH + H+ (R00706, EC 1.2.1.18). Catalysed by malonate-semialdehyde dehydrogenase (acetylating) / methylmalonate-semialdehyde dehydrogenase: E0Z06_05785.
- Glycerone phosphate => D-Glyceraldehyde 3-phosphate. D-Glyceraldehyde 3-phosphate <=> Glycerone phosphate (R01015, EC 5.3.1.1). Catalysed by triosephosphate isomerase (TIM): E0Z06_03235.
- myo-Inositol 4-phosphate => myo-Inositol. myo-Inositol 4-phosphate + H2O <=> myo-Inositol + Orthophosphate (R01186, EC 3.1.3.25). Catalysed by myo-inositol-1(or 4)-monophosphatase: suhB.
